Organism: Ostreococcus lucimarinus
Source: MapMan bin assignment (Mercator4 X4, Ensembl Plants 39)

Genes assigned to this bin (2):
- OSTLU_19560 (hypothetical protein)
- OSTLU_32113 (hypothetical protein)

MapMan bin: Protein biosynthesis > aminoacyl-tRNA synthetase activities > tryptophan-tRNA ligase
Identifier: 17.2.20
Parent bin: Protein biosynthesis > aminoacyl-tRNA synthetase activities
